UDP-alpha-D-glucuronate biosynthesis in Seleniivibrio woodruffii

Class: Nucleotide-sugar biosynthesis. Proteins placed by automatic annotation (unreviewed entries).

Sub-pathway: UDP-alpha-D-glucuronate from UDP-alpha-D-glucose
Step 1 of 1: UDP-glucose 6-dehydrogenase (EC 1.1.1.22). Genes: C8D98_2486 (A0A4R1K5T8)
  UDP-alpha-D-glucose + 2 NAD(+) + H2O = UDP-alpha-D-glucuronate + 2 NADH + 3 H(+) [RHEA:23596]
